Protein biosynthesis > translation initiation > Pre-Initiation Complex (PIC) module > eIF2 Met-tRNA binding factor activity > eIF2 Met-tRNA binding factor complex > component eIF2-alpha
Solanum lycopersicum, MapMan bin assignment (PLAZA 5.0)

Identifier: 17.4.1.2.1.1
Parent bin: Protein biosynthesis > translation initiation > Pre-Initiation Complex (PIC) module > eIF2 Met-tRNA binding factor activity > eIF2 Met-tRNA binding factor complex

Genes assigned to this bin (1):
- LOC101257451 (eukaryotic translation initiation factor 2 alpha subunit family protein)
